Amino sugar and nucleotide sugar metabolism - Psychrobacter noctis
KEGG pathway pnoc00520
Organism: Psychrobacter noctis (Prokaryotes > Bacteria > other Gammaproteobacteria > Psychrobacter)
The steps and any description are KEGG's general ones. This genome's genes are matched to them by orthology.
Only part of this genome's gene assignments is listed here.
Class: Metabolism > Glycan biosynthesis and metabolism

## UDP-GlcNAc biosynthesis, prokaryotes, Fru-6P => UDP-GlcNAc (module M00909, complete in this genome)
Step 1: D-Fructose 6-phosphate => D-Glucosamine 6-phosphate. Reaction R00768.
Step 2: D-Glucosamine 6-phosphate <=> alpha-D-Glucosamine 1-phosphate. Reaction R02060.
Step 3: alpha-D-Glucosamine 1-phosphate => N-Acetyl-alpha-D-glucosamine 1-phosphate. Acetyl-CoA + alpha-D-Glucosamine 1-phosphate <=> CoA + N-Acetyl-alpha-D-glucosamine 1-phosphate (R05332, EC 2.3.1.157). Catalysed by bifunctional UDP-N-acetylglucosamine pyrophosphorylase / glucosamine-1-phosphate N-acetyltransferase: glmU (IEE84_12590).
Step 4: N-Acetyl-alpha-D-glucosamine 1-phosphate => UDP-N-acetyl-alpha-D-glucosamine. UTP + N-Acetyl-alpha-D-glucosamine 1-phosphate <=> Diphosphate + UDP-N-acetyl-alpha-D-glucosamine (R00416, EC 2.7.7.23). Catalysed by bifunctional UDP-N-acetylglucosamine pyrophosphorylase / glucosamine-1-phosphate N-acetyltransferase: glmU.

## Further reactions
- UDP-glucose <=> UDP-alpha-D-galactose (R00291, EC 5.1.3.2). Catalysed by UDP-glucose 4-epimerase: galE (IEE84_00595).

## Modules complete in this genome
- UDP-GlcNAc biosynthesis, prokaryotes, Fru-6P => UDP-GlcNAc (M00909)
- UDP-MurNAc biosynthesis, Fru-6P => UDP-MurNAc (M00995)
